Organism: Halolamina pelagica. Proteins placed by automatic annotation (unreviewed entries).

Sub-pathway: 1,4-dihydroxy-2-naphthoate from chorismate
Step 2 of 7: 2-succinyl-5-enolpyruvyl-6-hydroxy-3-cyclohexene-1-carboxylic-acid synthase (EC 2.2.1.9). Genes: menD (SAMN05216277_101426, A0A1I5MVQ1)
  isochorismate + 2-oxoglutarate + H(+) = 5-enolpyruvoyl-6-hydroxy-2-succinyl-cyclohex-3-ene-1-carboxylate + CO2 [RHEA:25593]
Step 4 of 7: o-succinylbenzoate synthase (EC 4.2.1.113). Genes: menC (SY89_02222, A0A0N8I069), menC (SAMN05216277_101423, A0A1I5MWL7)
  (1R,6R)-6-hydroxy-2-succinyl-cyclohexa-2,4-diene-1-carboxylate = 2-succinylbenzoate + H2O [RHEA:10196]
Step 6 of 7: 1,4-dihydroxy-2-naphthoyl-CoA synthase (EC 4.1.3.36). Genes: menB (SY89_02220, A0A0P7HWN1), menB (SAMN05216277_101425, A0A1I5MVH9)
  2-succinylbenzoyl-CoA + H(+) = 1,4-dihydroxy-2-naphthoyl-CoA + H2O [RHEA:26562]

Pathway: 1,4-dihydroxy-2-naphthoate biosynthesis (quinol/quinone metabolism) in Halolamina pelagica.
